EMBL GEMs Coxiella burnetii RSA 493: Cell Envelope Biosynthesis
Organism: Coxiella burnetii RSA 493
98 reactions and 34 genes.
The model file names no subsystems; reactions are grouped by the subsystem or pathway that their identifiers have in BiGG, VMH, KEGG or MetaCyc, so a group may be only a fragment of its pathway.

1. 3-oxoacyl-[acyl-carrier-protein] reductase (n-C4:0), EC 1.1.1.100
   Acetoacetyl-ACP + H+ + NADPH <-> (3R)-3-Hydroxyacyl-[acyl-carrier protein] + NADP+  (cytosol)
   Genes: CBU_0031 or fabG or CBU_0929

2. 3-hydroxyacyl-[acyl-carrier-protein] dehydratase (n-C4:0), EC 4.2.1.58
   (3R)-3-Hydroxyacyl-[acyl-carrier protein] -> But-2-enoyl-[acyl-carrier protein] + H2O  (cytosol)
   Genes: CBU_0036 or fabA or fabZ

3. Enoyl-[acyl-carrier-protein] reductase (NADH) (n-C4:0), EC 2.3.1.-
   But-2-enoyl-[acyl-carrier protein] + H+ + NADH -> Butyryl-ACP (n-C4:0ACP) + NAD+  (cytosol)

4. 3-oxoacyl-[acyl-carrier-protein] synthase (n-C6:0), EC 2.3.1.86
   Butyryl-ACP (n-C4:0ACP) + H+ + Malonyl-[acyl-carrier protein] -> 3-Oxohexanoyl-[acyl-carrier protein] + Acyl carrier protein + CO2  (cytosol)
   Genes: CBU_0035 or CBU_0038 or fabF

5. 3-oxoacyl-[acyl-carrier-protein] reductase (n-C6:0), EC 2.3.1.86
   3-Oxohexanoyl-[acyl-carrier protein] + H+ + NADPH <-> (R)-3-Hydroxyhexanoyl-[acyl-carrier protein] + NADP+  (cytosol)
   Genes: CBU_0031 or fabG or CBU_0929

6. 3-hydroxyacyl-[acyl-carrier-protein] dehydratase (n-C6:0), EC 4.2.1.59
   (R)-3-Hydroxyhexanoyl-[acyl-carrier protein] -> H2O + Trans-Hex-2-enoyl-[acyl-carrier protein]  (cytosol)
   Genes: CBU_0036 or fabA or fabZ

7. Enoyl-[acyl-carrier-protein] reductase (NADH) (n-C6:0), EC 2.3.1.-
   H+ + NADH + Trans-Hex-2-enoyl-[acyl-carrier protein] -> Hexanoyl-ACP (n-C6:0ACP) + NAD+  (cytosol)

8. 3-oxoacyl-[acyl-carrier-protein] synthase (n-C8:0), EC 2.3.1.86
   H+ + Hexanoyl-ACP (n-C6:0ACP) + Malonyl-[acyl-carrier protein] -> 3-Oxooctanoyl-[acyl-carrier protein] + Acyl carrier protein + CO2  (cytosol)
   Genes: CBU_0035 or CBU_0038 or fabF

9. 3-oxoacyl-[acyl-carrier-protein] reductase (n-C8:0), EC 2.3.1.86
   3-Oxooctanoyl-[acyl-carrier protein] + H+ + NADPH <-> (R)-3-Hydroxyoctanoyl-[acyl-carrier protein] + NADP+  (cytosol)
   Genes: CBU_0031 or fabG or CBU_0929

10. Acyl-[acyl-carrier-protein] synthetase (n-C14:0), EC 6.2.1.20
   Acyl carrier protein + ATP + Tetradecanoate (n-C14:0) -> AMP + Myristoyl-ACP (n-C14:0ACP) + Diphosphate  (cytosol)
   Genes: CBU_0029

11. 3-oxoacyl-[acyl-carrier-protein] synthase (n-C16:0), EC 2.3.1.86
   H+ + Malonyl-[acyl-carrier protein] + Myristoyl-ACP (n-C14:0ACP) -> 3-Oxohexadecanoyl-[acyl-carrier protein] + Acyl carrier protein + CO2  (cytosol)
   Genes: CBU_0035 or CBU_0038 or fabF

12. 3-oxoacyl-[acyl-carrier-protein] reductase (n-C16:0), EC 2.3.1.86
   3-Oxohexadecanoyl-[acyl-carrier protein] + H+ + NADPH <-> R-3-hydroxypalmitoyl-[acyl-carrier protein] + NADP+  (cytosol)
   Genes: CBU_0031 or fabG or CBU_0929

13. 3-hydroxyacyl-[acyl-carrier-protein] dehydratase (n-C16:0), EC 4.2.1.59
   R-3-hydroxypalmitoyl-[acyl-carrier protein] -> H2O + Trans-Hexadec-2-enoyl-[acyl-carrier protein]  (cytosol)
   Genes: CBU_0036 or fabA or fabZ

14. Enoyl-[acyl-carrier-protein] reductase (NADH) (n-C16:0), EC 1.3.1.9
   H+ + NADH + Trans-Hexadec-2-enoyl-[acyl-carrier protein] -> NAD+ + Palmitoyl-ACP (n-C16:0ACP)  (cytosol)

15. 3-oxoacyl-[acyl-carrier-protein] synthase (n-C18:0), EC 2.3.1.41
   H+ + Malonyl-[acyl-carrier protein] + Palmitoyl-ACP (n-C16:0ACP) -> 3-Oxooctadecanoyl-[acyl-carrier protein] + Acyl carrier protein + CO2  (cytosol)
   Genes: CBU_0035 or CBU_0038 or fabF

16. 3-oxoacyl-[acyl-carrier-protein] reductase (n-C18:0), EC 1.1.1.100
   3-Oxooctadecanoyl-[acyl-carrier protein] + H+ + NADPH <-> (R)-3-Hydroxyoctadecanoyl-[acyl-carrier protein] + NADP+  (cytosol)
   Genes: CBU_0031 or fabG or CBU_0929

17. 3-hydroxyacyl-[acyl-carrier-protein] dehydratase (n-C18:0), EC 4.2.1.61
   (R)-3-Hydroxyoctadecanoyl-[acyl-carrier protein] -> H2O + Trans-octadec-2-enoyl-[acyl-carrier protein]  (cytosol)
   Genes: CBU_0036 or fabA or fabZ

18. Enoyl-[acyl-carrier-protein] reductase (NADH) (n-C18:0), EC 1.3.1.9
   H+ + NADH + Trans-octadec-2-enoyl-[acyl-carrier protein] -> NAD+ + Octadecanoyl-ACP (n-C18:0ACP)  (cytosol)

19. Acyl-[acyl-carrier-protein] synthetase  (n-C14:1), EC 6.2.1.20
   Acyl carrier protein + ATP + Tetradecenoate (n-C14:1) -> AMP + Diphosphate + Cis-tetradec-7-enoyl-[acyl-carrier protein] (n-C14:1)  (cytosol)
   Genes: CBU_0029

20. 3-oxoacyl-[acyl-carrier-protein] synthase (n-C16:1), EC 2.3.1.41
   H+ + Malonyl-[acyl-carrier protein] + Cis-tetradec-7-enoyl-[acyl-carrier protein] (n-C14:1) -> 3-oxo-cis-palm-9-eoyl-[acyl-carrier protein] + Acyl carrier protein + CO2  (cytosol)
   Genes: CBU_0035 or CBU_0038 or fabF

21. 3-oxoacyl-[acyl-carrier-protein] reductase (n-C16:1), EC 1.1.1.100
   3-oxo-cis-palm-9-eoyl-[acyl-carrier protein] + H+ + NADPH -> (R)-3-hydroxy-cis-palm-9-eoyl-[acyl-carrier protein] + NADP+  (cytosol)
   Genes: CBU_0031 or fabG or CBU_0929

22. 3-hydroxyacyl-[acyl-carrier-protein] dehydratase (n-C16:1), EC 4.2.1.61
   (R)-3-hydroxy-cis-palm-9-eoyl-[acyl-carrier protein] -> H2O + Trans-3-cis-9-palmitoleoyl-[acyl-carrier protein]  (cytosol)
   Genes: CBU_0036 or fabA or fabZ

23. Enoyl-[acyl-carrier-protein] reductase (NADH) (n-C16:1), EC 1.3.1.9
   H+ + NADH + Trans-3-cis-9-palmitoleoyl-[acyl-carrier protein] -> Cis-hexadec-9-enoyl-[acyl-carrier protein] (n-C16:1) + NAD+  (cytosol)

24. 3-oxoacyl-[acyl-carrier-protein] synthase (n-C18:1), EC 2.3.1.179
   H+ + Cis-hexadec-9-enoyl-[acyl-carrier protein] (n-C16:1) + Malonyl-[acyl-carrier protein] -> 3-oxo-cis-vacc-11-enoyl-[acyl-carrier protein] + Acyl carrier protein + CO2  (cytosol)
   Genes: CBU_0035 or CBU_0038 or fabF

25. 3-oxoacyl-[acyl-carrier-protein] reductase (n-C18:1), EC 1.1.1.100
   3-oxo-cis-vacc-11-enoyl-[acyl-carrier protein] + H+ + NADPH -> (R)-3-hydroxy-cis-vacc-11-enoyl-[acyl-carrier protein] + NADP+  (cytosol)
   Genes: CBU_0031 or fabG or CBU_0929

26. 3-hydroxyacyl-[acyl-carrier-protein] dehydratase (n-C18:1), EC 4.2.1.61
   (R)-3-hydroxy-cis-vacc-11-enoyl-[acyl-carrier protein] -> H2O + Trans-3-cis-11-vacceoyl-[acyl-carrier protein]  (cytosol)
   Genes: CBU_0036 or fabA or fabZ

27. Enoyl-[acyl-carrier-protein] reductase (NADH) (n-C18:1), EC 1.3.1.9
   H+ + NADH + Trans-3-cis-11-vacceoyl-[acyl-carrier protein] -> NAD+ + Cis-octadec-11-enoyl-[acyl-carrier protein] (n-C18:1)  (cytosol)

28. Acyl-[acyl-carrier-protein] synthetase  (n-C16:0), EC 6.2.1.20
   Acyl carrier protein + ATP + Hexadecanoate (n-C16:0) -> AMP + Palmitoyl-ACP (n-C16:0ACP) + Diphosphate  (cytosol)
   Genes: CBU_0029

29. Acyl-[acyl-carrier-protein] synthetase  (n-C16:1)
   Acyl carrier protein + ATP + Hexadecenoate (n-C16:1) -> AMP + Cis-hexadec-9-enoyl-[acyl-carrier protein] (n-C16:1) + Diphosphate  (cytosol)
   Genes: CBU_0029

30. Acyl-[acyl-carrier-protein] synthetase  (n-C18:1)
   Acyl carrier protein + ATP + Octadecenoate (n-C18:1) -> AMP + Cis-octadec-11-enoyl-[acyl-carrier protein] (n-C18:1) + Diphosphate  (cytosol)
   Genes: CBU_0029

31. Acyl-[acyl-carrier-protein] synthetase  (n-C18:0), EC 6.2.1.20
   Acyl carrier protein + ATP + Octadecanoate (n-C18:0) -> AMP + Octadecanoyl-ACP (n-C18:0ACP) + Diphosphate  (cytosol)
   Genes: CBU_0029

32. Acyl-[acyl-carrier-protein] synthetase  (n-C12:0), EC 6.2.1.
   Acyl carrier protein + ATP + Dodecanoate (n-C12:0) -> AMP + Dodecanoyl-ACP (n-C12:0ACP) + Diphosphate  (cytosol)
   Genes: CBU_0029

33. 3-oxoacyl-[acyl-carrier-protein] synthase (n-C14:0), EC 2.3.1.86
   Dodecanoyl-ACP (n-C12:0ACP) + H+ + Malonyl-[acyl-carrier protein] -> 3-Oxotetradecanoyl-[acyl-carrier protein] + Acyl carrier protein + CO2  (cytosol)
   Genes: CBU_0035 or CBU_0038 or fabF

34. 3-oxoacyl-[acyl-carrier-protein] reductase (n-C14:0), EC 2.3.1.86
   3-Oxotetradecanoyl-[acyl-carrier protein] + H+ + NADPH <-> (R)-3-Hydroxytetradecanoyl-[acyl-carrier protein] + NADP+  (cytosol)
   Genes: CBU_0031 or fabG or CBU_0929

35. 3-hydroxyacyl-[acyl-carrier-protein] dehydratase (n-C14:0), EC 4.2.1.59
   (R)-3-Hydroxytetradecanoyl-[acyl-carrier protein] -> H2O + Trans-Tetradec-2-enoyl-[acyl-carrier protein]  (cytosol)
   Genes: CBU_0036 or fabA or fabZ

36. Enoyl-[acyl-carrier-protein] reductase (NADH) (n-C14:0), EC 2.3.1.-
   H+ + NADH + Trans-Tetradec-2-enoyl-[acyl-carrier protein] -> Myristoyl-ACP (n-C14:0ACP) + NAD+  (cytosol)

37. Acyl-[acyl-carrier-protein] synthetase  (n-C10:0), EC 6.2.1.20
   Acyl carrier protein + ATP + Decanoate (n-C10:0) -> AMP + Decanoyl-ACP (n-C10:0ACP) + Diphosphate  (cytosol)
   Genes: CBU_0029

38. 3-oxoacyl-[acyl-carrier-protein] synthase (n-C12:0), EC 2.3.1.86
   Decanoyl-ACP (n-C10:0ACP) + H+ + Malonyl-[acyl-carrier protein] -> 3-Oxododecanoyl-[acyl-carrier protein] + Acyl carrier protein + CO2  (cytosol)
   Genes: CBU_0035 or CBU_0038 or fabF

39. 3-oxoacyl-[acyl-carrier-protein] reductase (n-C12:0), EC 2.3.1.86
   3-Oxododecanoyl-[acyl-carrier protein] + H+ + NADPH <-> (R)-3-Hydroxydodecanoyl-[acyl-carrier protein] + NADP+  (cytosol)
   Genes: CBU_0031 or fabG or CBU_0929

40. 3-hydroxyacyl-[acyl-carrier-protein] dehydratase (n-C12:0), EC 4.2.1.59
   (R)-3-Hydroxydodecanoyl-[acyl-carrier protein] -> H2O + Trans-Dodec-2-enoyl-[acyl-carrier protein]  (cytosol)
   Genes: CBU_0036 or fabA or fabZ

41. Enoyl-[acyl-carrier-protein] reductase (NADH) (n-C12:0), EC 2.3.1.-
   H+ + NADH + Trans-Dodec-2-enoyl-[acyl-carrier protein] -> Dodecanoyl-ACP (n-C12:0ACP) + NAD+  (cytosol)

42. Acyl-[acyl-carrier-protein] synthetase  (n-C8:0), EC 6.2.1.
   Acyl carrier protein + ATP + Octanoate (n-C8:0) -> AMP + Octanoyl-ACP (n-C8:0ACP) + Diphosphate  (cytosol)
   Genes: CBU_0029

43. 3-oxoacyl-[acyl-carrier-protein] synthase (n-C10:0), EC 2.3.1.86
   H+ + Malonyl-[acyl-carrier protein] + Octanoyl-ACP (n-C8:0ACP) -> 3-Oxodecanoyl-[acyl-carrier protein] + Acyl carrier protein + CO2  (cytosol)
   Genes: CBU_0035 or CBU_0038 or fabF

44. 3-oxoacyl-[acyl-carrier-protein] reductase (n-C10:0), EC 2.3.1.86
   3-Oxodecanoyl-[acyl-carrier protein] + H+ + NADPH <-> (R)-3-Hydroxydecanoyl-[acyl-carrier protein] + NADP+  (cytosol)
   Genes: CBU_0031 or fabG or CBU_0929

45. 3-hydroxyacyl-[acyl-carrier-protein] dehydratase (n-C10:0), EC 4.2.1.59
   (R)-3-Hydroxydecanoyl-[acyl-carrier protein] -> H2O + Trans-Dec-2-enoyl-[acyl-carrier protein]  (cytosol)
   Genes: CBU_0036 or fabA or fabZ

46. Trans-2-decenoyl-ACP isomerase
   Trans-Dec-2-enoyl-[acyl-carrier protein] <-> Cis-dec-3-enoyl-[acyl-carrier protein] (n-C10:1)  (cytosol)
   Genes: CBU_0036 or fabA

47. 3-oxoacyl-[acyl-carrier-protein] synthase (n-C12:1), EC 2.3.1.41
   Cis-dec-3-enoyl-[acyl-carrier protein] (n-C10:1) + H+ + Malonyl-[acyl-carrier protein] -> 3-oxo-cis-dodec-5-enoyl-[acyl-carrier protein] + Acyl carrier protein + CO2  (cytosol)
   Genes: CBU_0035 or CBU_0038 or fabF

48. 3-oxoacyl-[acyl-carrier-protein] reductase (n-C12:1), EC 1.1.1.100
   3-oxo-cis-dodec-5-enoyl-[acyl-carrier protein] + H+ + NADPH -> (R)-3-hydroxy-cis-dodec-5-enoyl-[acyl-carrier protein] + NADP+  (cytosol)
   Genes: CBU_0031 or fabG or CBU_0929

49. 3-hydroxyacyl-[acyl-carrier-protein] dehydratase (n-C12:1), EC 4.2.1.61
   (R)-3-hydroxy-cis-dodec-5-enoyl-[acyl-carrier protein] -> H2O + Trans-3-cis-5-dodecenoyl-[acyl-carrier protein]  (cytosol)
   Genes: CBU_0036 or fabA or fabZ

50. Enoyl-[acyl-carrier-protein] reductase (NADH) (n-C12:1), EC 1.3.1.9
   H+ + NADH + Trans-3-cis-5-dodecenoyl-[acyl-carrier protein] -> Cis-dodec-5-enoyl-[acyl-carrier protein] (n-C12:1) + NAD+  (cytosol)

51. 3-oxoacyl-[acyl-carrier-protein] synthase (n-C14:1), EC 2.3.1.41
   Cis-dodec-5-enoyl-[acyl-carrier protein] (n-C12:1) + H+ + Malonyl-[acyl-carrier protein] -> 3-oxo-cis-myristol-7-eoyl-[acyl-carrier protein] + Acyl carrier protein + CO2  (cytosol)
   Genes: CBU_0035 or CBU_0038 or fabF

52. 3-oxoacyl-[acyl-carrier-protein] reductase (n-C14:1), EC 1.1.1.100
   3-oxo-cis-myristol-7-eoyl-[acyl-carrier protein] + H+ + NADPH -> (R)-3-hydroxy-cis-myristol-7-eoyl-[acyl-carrier protein] + NADP+  (cytosol)
   Genes: CBU_0031 or fabG or CBU_0929

53. 3-hydroxyacyl-[acyl-carrier-protein] dehydratase (n-C14:1), EC 4.2.1.61
   (R)-3-hydroxy-cis-myristol-7-eoyl-[acyl-carrier protein] -> H2O + Trans-3-cis-7-myristoleoyl-[acyl-carrier protein]  (cytosol)
   Genes: CBU_0036 or fabA or fabZ

54. Enoyl-[acyl-carrier-protein] reductase (NADH) (n-C14:1), EC 1.3.1.9
   H+ + NADH + Trans-3-cis-7-myristoleoyl-[acyl-carrier protein] -> NAD+ + Cis-tetradec-7-enoyl-[acyl-carrier protein] (n-C14:1)  (cytosol)

55. D-alanine-D-alanine ligase (reversible), EC 6.3.2.4
   2 D-Alanine + ATP <-> ADP + D-Alanyl-D-alanine + H+ + Phosphate  (cytosol)
   Genes: CBU_1338

56. UDP-N-acetylmuramoyl-L-alanyl-D-glutamyl-meso-2,6-diaminopimeloyl-D-alanyl-D-alanine synthetase, EC 6.3.2.10
   D-Alanyl-D-alanine + ATP + UDP-N-acetylmuramoyl-L-alanyl-D-gamma-glutamyl-meso-2,6-diaminopimelate -> ADP + H+ + Phosphate + UDP-N-acetylmuramoyl-L-alanyl-D-glutamyl-meso-2,6-diaminopimeloyl-D-alanyl-D-alanine  (cytosol)
   Genes: murF

57. Phospho-N-acetylmuramoyl-pentapeptide-transferase (meso-2,6-diaminopimelate), EC 2.7.8.13
   Undecaprenyl phosphate + UDP-N-acetylmuramoyl-L-alanyl-D-glutamyl-meso-2,6-diaminopimeloyl-D-alanyl-D-alanine -> Undecaprenyl-diphospho-N-acetylmuramoyl-L-alanyl-D-glutamyl-meso-2,6-diaminopimeloyl-D-alanyl-D-alanine + UMP  (cytosol)
   Genes: mraY

58. UDP-N-acetylglucosamine-N-acetylmuramyl-(pentapeptide)pyrophosphoryl-undecaprenol N-acetylglucosamine transferase, EC 2.4.1.227
   UDP-N-acetyl-D-glucosamine + Undecaprenyl-diphospho-N-acetylmuramoyl-L-alanyl-D-glutamyl-meso-2,6-diaminopimeloyl-D-alanyl-D-alanine -> H+ + Undecaprenyl-diphospho-N-acetylmuramoyl-(N-acetylglucosamine)-L-ala-D-glu-meso-2,6-diaminopimeloyl-D-ala-D-ala + UDP  (cytosol)
   Genes: murG

59. Fatty-acid-CoA thioesterase (decanoate), EC 3.1.2.2
   Decanoyl-CoA (n-C10:0CoA) + H2O -> CoA + Decanoate (n-C10:0) + H+  (cytosol)

60. Fatty-acid-CoA thioesterase (hexadecanoate), EC 3.1.2.22
   H2O + Palmitoyl-CoA (n-C16:0CoA) -> CoA + H+ + Hexadecanoate (n-C16:0)  (cytosol)
   Genes: CBU_1797

61. Fatty-acid-CoA thioesterase (octanoate)
   H2O + Octanoyl-CoA (n-C8:0CoA) -> CoA + H+ + Octanoate (n-C8:0)  (cytosol)

62. Fatty-acid-CoA ligase (tetradecanoate transport via vectoral Co-A coupling)
   ATP [cytosol] + CoA [cytosol] + H+ [periplasm] + Tetradecanoate (n-C14:0) [periplasm] -> AMP [cytosol] + H+ [cytosol] + Diphosphate [cytosol] + Tetradecanoyl-CoA (n-C14:0CoA) [cytosol]

63. Fatty-acid-CoA thioesterase (tetradecanoate), EC 3.1.2.2
   H2O + Tetradecanoyl-CoA (n-C14:0CoA) -> CoA + H+ + Tetradecanoate (n-C14:0)  (cytosol)
   Genes: CBU_1797

64. Fatty-acid-CoA ligase (tetradecenoate transport via vectoral Co-A coupling)
   ATP [cytosol] + CoA [cytosol] + H+ [periplasm] + Tetradecenoate (n-C14:1) [periplasm] -> AMP [cytosol] + H+ [cytosol] + Diphosphate [cytosol] + Tetradecenoyl-CoA (n-C14:1CoA) [cytosol]

65. Fatty-acid-CoA thioesterase (tetradecenoate)
   H2O + Tetradecenoyl-CoA (n-C14:1CoA) -> CoA + H+ + Tetradecenoate (n-C14:1)  (cytosol)

66. Fatty-acid-CoA ligase (hexadecenoate transport via vectoral Co-A coupling)
   ATP [cytosol] + CoA [cytosol] + H+ [periplasm] + Hexadecenoate (n-C16:1) [periplasm] -> AMP [cytosol] + H+ [cytosol] + Hexadecenoyl-CoA (n-C16:1CoA) [cytosol] + Diphosphate [cytosol]

67. Fatty-acid-CoA thioesterase (hexadecenoate)
   H2O + Hexadecenoyl-CoA (n-C16:1CoA) -> CoA + H+ + Hexadecenoate (n-C16:1)  (cytosol)
   Genes: CBU_1797

68. Fatty-acid-CoA ligase (octadecenoate transport via vectoral Co-A coupling)
   ATP [cytosol] + CoA [cytosol] + H+ [periplasm] + Octadecenoate (n-C18:1) [periplasm] -> AMP [cytosol] + H+ [cytosol] + Octadecenoyl-CoA (n-C18:1CoA) [cytosol] + Diphosphate [cytosol]

69. Glucosamine-1-phosphate N-acetyltransferase, EC 2.3.1.157
   Acetyl-CoA + D-Glucosamine 1-phosphate -> N-Acetyl-D-glucosamine 1-phosphate + CoA + H+  (cytosol)
   Genes: glmU

70. UDP-N-acetylglucosamine diphosphorylase, EC 2.7.7.23
   N-Acetyl-D-glucosamine 1-phosphate + H+ + UTP -> Diphosphate + UDP-N-acetyl-D-glucosamine  (cytosol)
   Genes: glmU

71. UDP-N-acetylglucosamine 1-carboxyvinyltransferase, EC 2.5.1.7
   Phosphoenolpyruvate + UDP-N-acetyl-D-glucosamine -> Phosphate + UDP-N-acetyl-3-O-(1-carboxyvinyl)-D-glucosamine  (cytosol)
   Genes: murA

72. UDP-N-acetylenolpyruvoylglucosamine reductase, EC 1.3.1.98
   H+ + NADPH + UDP-N-acetyl-3-O-(1-carboxyvinyl)-D-glucosamine -> NADP+ + UDP-N-acetylmuramate  (cytosol)
   Genes: murB

73. UDP-N-acetylmuramoyl-L-alanine synthetase, EC 6.3.2.8
   L-Alanine + ATP + UDP-N-acetylmuramate -> ADP + H+ + Phosphate + UDP-N-acetylmuramoyl-L-alanine  (cytosol)
   Genes: murC

74. UDP-N-acetylmuramoyl-L-alanyl-D-glutamate synthetase, EC 6.3.2.9
   ATP + D-Glutamate + UDP-N-acetylmuramoyl-L-alanine -> ADP + H+ + Phosphate + UDP-N-acetylmuramoyl-L-alanyl-D-glutamate  (cytosol)
   Genes: murD

75. UDP-N-acetylmuramoyl-L-alanyl-D-glutamyl-meso-2,6-diaminopimelate synthetase, EC 6.3.2.13
   Meso-2,6-Diaminoheptanedioate + ATP + UDP-N-acetylmuramoyl-L-alanyl-D-glutamate -> ADP + H+ + Phosphate + UDP-N-acetylmuramoyl-L-alanyl-D-gamma-glutamyl-meso-2,6-diaminopimelate  (cytosol)
   Genes: murE

76. Alpha-D-glucose cytidylyltransferase, EC 2.7.7.33
   CTP + D-Glucose 1-phosphate + H+ <-> Diphosphate + CDP-glucose  (cytosol)

77. CDP glucose 4 6 dehydratase, EC 4.2.1.45
   CDP-glucose -> H2O + CDP-4-dehydro-6-deoxy-D-glucose  (cytosol)

78. CDP 4 dehydro 6 deoxyglucose reductase
   H+ + NADH + CDP-4-dehydro-6-deoxy-D-glucose -> H2O + NAD+ + CDP-4-dehydro-3-6-dideoxy-D-glucose  (cytosol)

79. CDP abequose synthase
   H+ + NADH + CDP-4-dehydro-3-6-dideoxy-D-glucose -> NAD+ + CDP-abequose  (cytosol)

80. Abequosyl transferase
   CDP-abequose + Undecaprenyl diphosphate galactose-rhamnose-mannose -> CDP + H+ + Undecaprenyl diphosphate galactose-rhamnose-mannose-abequose  (cytosol)

81. O-antigen Acetyl-Transferase
   Acetyl-CoA + Undecaprenyl diphosphate galactose-rhamnose-mannose-abequose -> CoA + Undecaprenyl diphosphate galactose-rhamnose-mannose-abequose-acetyl  (cytosol)

82. Glucose-1-phosphate thymidylyltransferase, EC 2.7.7.24
   DTTP + D-Glucose 1-phosphate + H+ -> DTDPglucose + Diphosphate  (cytosol)
   Genes: rmlA

83. DTDPglucose 4,6-dehydratase, EC 4.2.1.46
   DTDPglucose -> DTDP-4-dehydro-6-deoxy-D-glucose + H2O  (cytosol)
   Genes: CBU_0676 or rfbI

84. DTDP-4-dehydrorhamnose 3,5-epimerase, EC 5.1.3.13
   DTDP-4-dehydro-6-deoxy-D-glucose -> DTDP-4-dehydro-6-deoxy-L-mannose  (cytosol)
   Genes: rfbC

85. DTDP-4-dehydrorhamnose reductase, EC 1.1.1.133
   DTDP-4-dehydro-6-deoxy-L-mannose + H+ + NADPH -> DTDP-L-rhamnose + NADP+  (cytosol)

86. Rhamnosyl transferase
   DTDP-L-rhamnose + Undecaprenyl diphosphate galactose -> DTDP + H+ + Undecaprenyl diphosphate galactose-rhamnose  (cytosol)

87. Mannosyl transferase
   GDP-D-mannose + Undecaprenyl diphosphate galactose-rhamnose -> GDP + H+ + Undecaprenyl diphosphate galactose-rhamnose-mannose  (cytosol)

88. UTP-glucose-1-phosphate uridylyltransferase (irreversible), EC 2.7.7.9
   D-Glucose 1-phosphate + H+ + UTP -> Diphosphate + UDPglucose  (cytosol)
   Genes: galU

89. UDPglucose 6-dehydrogenase, EC 1.1.1.22
   H2O + 2 NAD+ + UDPglucose -> 3 H+ + 2 NADH + UDP-D-glucuronate  (cytosol)
   Genes: CBU_0680 or ugd

90. Glutamine-fructose-6-phosphate transaminase, EC 2.6.1.16
   D-Fructose 6-phosphate + L-Glutamine -> D-Glucosamine 6-phosphate + L-Glutamate  (cytosol)
   Genes: glmS

91. Phosphoglucosamine mutase, EC 5.4.2.10
   D-Glucosamine 1-phosphate <-> D-Glucosamine 6-phosphate  (cytosol)
   Genes: glmM

92. Glutamate racemase, EC 5.1.1.3
   D-Glutamate <-> L-Glutamate  (cytosol)
   Genes: murI

93. Myo-inositol 1-phosphatase, EC 3.1.3.25
   H2O + 1D-myo-Inositol 1-phosphate -> Myo-Inositol + Phosphate  (cytosol)
   Genes: suhB

94. Undecaprenyl-diphosphatase
   H2O + Undecaprenyl diphosphate -> H+ + Phosphate + Undecaprenyl phosphate  (cytosol)

95. Undecaprenol-phosphate galactosephosphotransferase
   2 H+ + Undecaprenyl phosphate + UDPgalactose -> UMP + Undecaprenyl diphosphate galactose  (cytosol)

96. Undecaprenyl phosphate 4-amino-4-deoxy L-arabinose synthase
   Undecaprenyl phosphate + Uridine 5''-diphospho-{beta}-4-deoxy-4-amino-L-arabinose -> Undecaprenyl phosphate-4-amino-4-deoxy-L-arabinose + UDP  (cytosol)

97. GDP-mannose phyrophosphatase, EC 3.6.1.21
   GDP-D-mannose + H2O -> GMP + 2 H+ + D-Mannose 1-phosphate  (cytosol)

98. Mannose-1-phosphate guanylyltransferase (GDP), EC 2.7.7.22
   GDP + H+ + D-Mannose 1-phosphate -> GDP-D-mannose + Phosphate  (cytosol)
   Genes: rfbA or CBU_1976